16S rRNA modification in Propionibacterium freudenreichii sub freudenreichii 20271T

Genome GCF_000940845.1 (Actinomycetota); 11 of 16 orthologous groups present.

- RsmA, 16S rRNA A1518 and A1519 N6-dimethyltransferase RsmA/KsgA/DIM1 (COG0030; EC 2.1.1.182): RM25_RS08170 (WP_036941854.1, 286 aa)
- RsmB, 16S rRNA C967 or C1407 C5-methylase, RsmB/RsmF family (COG0144; EC 2.1.1.176): RM25_RS05185 (WP_013161034.1, 439 aa)
- RsmC, 16S rRNA G1207 or 23S rRNA G1835 methylase RsmC/RlmG (COG2813; EC 2.1.1.172;EC 2.1.1.174): RM25_RS01010 (WP_080774433.1, 240 aa), RM25_RS01410 (WP_052809066.1, 329 aa), RM25_RS02845 (WP_044636025.1, 209 aa), RM25_RS09670 (WP_051733963.1, 505 aa)
- RsmD, 16S rRNA G966 N2-methylase RsmD (COG0742; EC 2.1.1.171): RM25_RS06750 (WP_036939269.1, 199 aa)
- RsmE, 16S rRNA U1498 N3-methylase RsmE (COG1385; EC 2.1.1.193): RM25_RS04105 (WP_013160785.1, 249 aa)
- RsmG, 16S rRNA G527 N7-methylase RsmG (COG0357; EC 2.1.1.170): RM25_RS11600 (WP_216847332.1, 186 aa)
- RmsH, 16S rRNA C1402 N4-methylase RsmH (COG0275; EC 2.1.1.199): RM25_RS07290 (WP_044636779.1, 325 aa)
- RsmI, 16S rRNA C1402 (ribose-2'-O) methylase RsmI (COG0313; EC 2.1.1.198): RM25_RS08180 (WP_036941738.1, 292 aa)
- RimM, 16S rRNA maturation factor RimM (COG0806): RM25_RS06680 (WP_013161302.1, 183 aa)
- RsuA, 16S rRNA U516 or 23S rRNA U2605 pseudouridylate synthase RsuA (COG1187; EC 5.4.99.19): RM25_RS06385 (WP_044636757.1, 255 aa)
- YbeY, 16S rRNA maturation RNase YbeY (COG0319): RM25_RS04145 (WP_044636683.1, 152 aa)
Not found in this genome: IMP4 (COG2136), Nop10 (COG2260), Tsr3 (COG2042), GAR1 (COG3277), RlmE (COG0293)
